A KEGG organism pathway
Organism: Cryptococcus deuterogattii (Eukaryotes > Fungi > Basidiomycetes > Tremellomycetes)
Genes are placed on KEGG's reference pathway by orthology. The organism may not use every step.

Reaction sequence 1:
(1) L-Glutamate => 4-Aminobutanoate. L-Glutamate <=> 4-Aminobutanoate + CO2 (R00261, EC 4.1.1.15). Catalysed by glutamate decarboxylase: CNBG_5789.
(2) 4-Aminobutanoate <=> Succinate semialdehyde. 4-Aminobutanoate + 2-Oxoglutarate <=> Succinate semialdehyde + L-Glutamate (R01648, EC 2.6.1.19). Catalysed by 4-aminobutyrate aminotransferase: CNBG_9366; 4-aminobutyrate aminotransferase / (S)-3-amino-2-methylpropionate transaminase: CNBG_0647, CNBG_4075.
(3) Succinate semialdehyde => Succinate. Succinate semialdehyde + NAD+ + H2O <=> Succinate + NADH + H+ (R00713, EC 1.2.1.16). Catalysed by succinate-semialdehyde dehydrogenase / glutarate-semialdehyde dehydrogenase: CNBG_0607, CNBG_2596. Alternatively: Succinate semialdehyde + NADP+ + H2O <=> Succinate + NADPH + H+ (R00714, EC 1.2.1.16, 1.2.1.79). Catalysed by succinate-semialdehyde dehydrogenase / glutarate-semialdehyde dehydrogenase: CNBG_0607, CNBG_2596.

Further reactions:
L-Glutamate <=> Ammonia + 2-Oxoglutarate. L-Glutamate + NAD+ + H2O <=> 2-Oxoglutarate + Ammonia + NADH + H+ (R00243, EC 1.4.1.2). Catalysed by glutamate dehydrogenase: CNBG_9662.
L-Glutamine + 2-Oxoglutarate => L-Glutamate. 2 L-Glutamate + NAD+ <=> L-Glutamine + 2-Oxoglutarate + NADH + H+ (R00093, EC 1.4.1.14). Catalysed by glutamate synthase (NADH): CNBG_5689.
L-Glutamate <=> Ammonia + 2-Oxoglutarate. L-Glutamate + NADP+ + H2O <=> 2-Oxoglutarate + Ammonia + NADPH + H+ (R00248, EC 1.4.1.4). Catalysed by glutamate dehydrogenase (NADP+): CNBG_3860.
L-Glutamate => L-Glutamine. ATP + L-Glutamate + Ammonia <=> ADP + Orthophosphate + L-Glutamine (R00253, EC 6.3.1.2). Catalysed by glutamine synthetase: CNBG_1220, CNBG_1454.
L-Glutamine => Ammonia + L-Glutamate. L-Glutamine + H2O <=> L-Glutamate + Ammonia (R00256, EC 6.3.5.5). Catalysed by carbamoyl-phosphate synthase large subunit: CNBG_4822; carbamoyl-phosphate synthase small subunit: CNBG_0557; carbamoyl-phosphate synthase / aspartate carbamoyltransferase: CNBG_9118.
L-Glutamine => Carbamoyl phosphate. 2 ATP + L-Glutamine + HCO3- + H2O <=> 2 ADP + Orthophosphate + L-Glutamate + Carbamoyl phosphate (R00575, EC 6.3.5.5). Catalysed by carbamoyl-phosphate synthase large subunit: CNBG_4822; carbamoyl-phosphate synthase small subunit: CNBG_0557; carbamoyl-phosphate synthase / aspartate carbamoyltransferase: CNBG_9118.
2-Oxoglutaramate => 2-Oxoglutarate. 2-Oxoglutaramate + H2O <=> 2-Oxoglutarate + Ammonia (R00269, EC 3.5.1.3). Catalysed by omega-amidase: CNBG_3564.
L-Glutamine => D-Glucosamine 6-phosphate. L-Glutamine + D-Fructose 6-phosphate <=> L-Glutamate + D-Glucosamine 6-phosphate (R00768, EC 2.6.1.16). Catalysed by glutamine---fructose-6-phosphate transaminase (isomerizing): CNBG_0733.
L-Glutamine => 5-Phosphoribosylamine. 5-Phosphoribosylamine + Diphosphate + L-Glutamate <=> L-Glutamine + 5-Phospho-alpha-D-ribose 1-diphosphate + H2O (R01072, EC 2.4.2.14). Catalysed by amidophosphoribosyltransferase: CNBG_3503.
(S)-1-Pyrroline-5-carboxylate <=> L-Glutamate. (S)-1-Pyrroline-5-carboxylate + NAD+ + 2 H2O <=> L-Glutamate + NADH + H+ (R00707, EC 1.2.1.88). Catalysed by 1-pyrroline-5-carboxylate dehydrogenase: CNBG_9455.
(S)-1-Pyrroline-5-carboxylate <=> L-Glutamate. (S)-1-Pyrroline-5-carboxylate + NADP+ + 2 H2O <=> L-Glutamate + NADPH + H+ (R00708, EC 1.2.1.88). Catalysed by 1-pyrroline-5-carboxylate dehydrogenase: CNBG_9455.
L-Alanine <=> Pyruvate. L-Alanine + 2-Oxoglutarate <=> Pyruvate + L-Glutamate (R00258, EC 2.6.1.2). Catalysed by alanine transaminase: CNBG_2172.
L-Alanine => Pyruvate. L-Alanine + Glyoxylate <=> Pyruvate + Glycine (R00369, EC 2.6.1.44). Catalysed by alanine-glyoxylate transaminase / serine-glyoxylate transaminase / serine-pyruvate transaminase: CNBG_4613.
2-Oxosuccinamate => Oxaloacetate. 2-Oxosuccinamate + H2O <=> Oxaloacetate + Ammonia (R00348, EC 3.5.1.3). Catalysed by omega-amidase: CNBG_3564.
L-Aspartate <=> Oxaloacetate. L-Aspartate + 2-Oxoglutarate <=> Oxaloacetate + L-Glutamate (R00355, EC 2.6.1.1). Catalysed by aspartate aminotransferase, mitochondrial: CNBG_4763, CNBG_4801.
L-Aspartate <=> L-Asparagine. ATP + L-Aspartate + L-Glutamine + H2O <=> AMP + Diphosphate + L-Asparagine + L-Glutamate (R00578, EC 6.3.5.4). Catalysed by asparagine synthase (glutamine-hydrolysing): CNBG_4429.
L-Aspartate => N6-(1,2-Dicarboxyethyl)-AMP. GTP + IMP + L-Aspartate <=> GDP + Orthophosphate + N6-(1,2-Dicarboxyethyl)-AMP (R01135, EC 6.3.4.4). Catalysed by adenylosuccinate synthase: CNBG_3509.
N6-(1,2-Dicarboxyethyl)-AMP => Fumarate. N6-(1,2-Dicarboxyethyl)-AMP <=> Fumarate + AMP (R01083, EC 4.3.2.2). Catalysed by adenylosuccinate lyase: CNBG_2326.
L-Aspartate => N-Carbamoyl-L-aspartate. Carbamoyl phosphate + L-Aspartate <=> Orthophosphate + N-Carbamoyl-L-aspartate (R01397, EC 2.1.3.2). Catalysed by carbamoyl-phosphate synthase / aspartate carbamoyltransferase: CNBG_9118.
L-Aspartate => N-(L-Arginino)succinate. ATP + L-Citrulline + L-Aspartate <=> AMP + Diphosphate + N-(L-Arginino)succinate (R01954, EC 6.3.4.5). Catalysed by argininosuccinate synthase: CNBG_6034.
N-(L-Arginino)succinate => Fumarate. N-(L-Arginino)succinate <=> Fumarate + L-Arginine (R01086, EC 4.3.2.1). Catalysed by argininosuccinate lyase: CNBG_3478.

Name of this pathway: Alanine, aspartate and glutamate metabolism - Cryptococcus deuterogattii
KEGG pathway cdeu00250
Class: Metabolism > Amino acid metabolism

Modules complete in this genome:
GABA (gamma-Aminobutyrate) shunt (M00027)
